Glycolysis / Gluconeogenesis - Phaeobacter bryozoorum
KEGG pathway pbrz00010
Organism: Phaeobacter bryozoorum (Prokaryotes > Bacteria > Alphaproteobacteria > Phaeobacter)
Genes are placed on KEGG's reference pathway by orthology. The organism may not use every step.
Only part of this genome's gene assignments is listed here.
Class: Metabolism > Carbohydrate metabolism

[Reactions]
  D-Glyceraldehyde 3-phosphate <=> 3-Phospho-D-glyceroyl phosphate. D-Glyceraldehyde 3-phosphate + Orthophosphate + NAD+ <=> 3-Phospho-D-glyceroyl phosphate + NADH + H+ (R01061, EC 1.2.1.12). Catalysed by glyceraldehyde 3-phosphate dehydrogenase (phosphorylating): gap (ACEQPH_05865), gap (ACEQPH_09785).
  2-Phospho-D-glycerate <=> Phosphoenolpyruvate. 2-Phospho-D-glycerate <=> Phosphoenolpyruvate + H2O (R00658, EC 4.2.1.11). Catalysed by enolase 1/2/3: eno (ACEQPH_12675).
  Phosphoenolpyruvate => Pyruvate. ATP + Pyruvate <=> ADP + Phosphoenolpyruvate (R00200, EC 2.7.1.40). Catalysed by pyruvate kinase: pyk (ACEQPH_15050).
  Pyruvate + Thiamin diphosphate => 2-(alpha-Hydroxyethyl)thiamine diphosphate. Pyruvate + Thiamin diphosphate <=> 2-(alpha-Hydroxyethyl)thiamine diphosphate + CO2 (R00014, EC 1.2.4.1). Catalysed by pyruvate dehydrogenase E1 component subunit alpha: pdhA (ACEQPH_09630).
  2-(alpha-Hydroxyethyl)thiamine diphosphate + Enzyme N6-(lipoyl)lysine <=> [Dihydrolipoyllysine-residue acetyltransferase] S-acetyldihydrolipoyllysine + Thiamin diphosphate (R03270, EC 1.2.4.1). Catalysed by pyruvate dehydrogenase E1 component subunit alpha: pdhA.
  Enzyme N6-(dihydrolipoyl)lysine <=> Enzyme N6-(lipoyl)lysine. Enzyme N6-(dihydrolipoyl)lysine + NAD+ <=> Enzyme N6-(lipoyl)lysine + NADH + H+ (R07618, EC 1.8.1.4). Catalysed by dihydrolipoyl dehydrogenase: lpdA (ACEQPH_09710), lpdA (ACEQPH_16695).
